Organism: Inquilinus limosus. Proteins placed by automatic annotation (unreviewed entries).

Sub-pathway: 2-oxobutanoate from L-threonine
Step 1 of 1: L-serine ammonia-lyase (EC 4.3.1.17). Genes: BWR60_08155 (A0A211ZR52)
  L-serine = pyruvate + NH4(+) [RHEA:19169]

Sub-pathway: 2-oxobutanoate from pyruvate
Step 1 of 3: (R)-citramalate synthase (EC 2.3.3.21). Genes: BWR60_14840 (A0A211ZMH2)
  pyruvate + acetyl-CoA + H2O = (3R)-citramalate + CoA + H(+) [RHEA:19045]

Sub-pathway: L-isoleucine from 2-oxobutanoate
Step 1 of 4: acetolactate synthase (EC 2.2.1.6). Genes: BWR60_18870 (A0A211ZJX0), BWR60_18875 (A0A211ZJZ7)
  2 pyruvate + H(+) = (2S)-2-acetolactate + CO2 [RHEA:25249]
Step 2 of 4: ketol-acid reductoisomerase (NADP(+)) (EC 1.1.1.86); ketol-acid reductoisomerase [NAD(P)(+)] (EC 1.1.1.383). Genes: ilvC (BWR60_18865, A0A211ZKG5)
  (2R)-2,3-dihydroxy-3-methylbutanoate + NADP(+) = (2S)-2-acetolactate + NADPH + H(+) [RHEA:22068]
  (2R,3R)-2,3-dihydroxy-3-methylpentanoate + NADP(+) = (S)-2-ethyl-2-hydroxy-3-oxobutanoate + NADPH + H(+) [RHEA:13493]
Step 3 of 4: dihydroxy-acid dehydratase (EC 4.2.1.9). Genes: ilvD (BWR60_24535, A0A211ZH66)
  (2R,3R)-2,3-dihydroxy-3-methylpentanoate = (S)-3-methyl-2-oxopentanoate + H2O [RHEA:27694]
  (2R)-2,3-dihydroxy-3-methylbutanoate = 3-methyl-2-oxobutanoate + H2O [RHEA:24809]
Step 4 of 4: branched-chain-amino-acid transaminase (EC 2.6.1.42). Genes: ilvE (BWR60_05900, A0A211ZSM1)
  L-isoleucine + 2-oxoglutarate = (S)-3-methyl-2-oxopentanoate + L-glutamate [RHEA:24801]
  L-valine + 2-oxoglutarate = 3-methyl-2-oxobutanoate + L-glutamate [RHEA:24813]
  L-leucine + 2-oxoglutarate = 4-methyl-2-oxopentanoate + L-glutamate [RHEA:18321]

Pathway: L-isoleucine biosynthesis (amino-acid biosynthesis) in Inquilinus limosus.
